A KEGG organism pathway
Organism: Klebsiella variicola DSM 15968 (Prokaryotes > Bacteria > Enterobacteria > Klebsiella)
The steps and any description are KEGG's general ones. This genome's genes are matched to them by orthology.

[Reactions]
- Propenoyl-CoA <=> 3-Hydroxypropionyl-CoA. 3-Hydroxypropionyl-CoA <=> Propenoyl-CoA + H2O (R03045, EC 4.2.1.17). Catalysed by enoyl-CoA hydratase: SP68_00735; 3-hydroxyacyl-CoA dehydrogenase / enoyl-CoA hydratase / 3-hydroxybutyryl-CoA epimerase: SP68_07690; 3-hydroxyacyl-CoA dehydrogenase / enoyl-CoA hydratase / 3-hydroxybutyryl-CoA epimerase / enoyl-CoA isomerase: SP68_15825.
- 3-Oxopropanoate => Acetyl-CoA. 3-Oxopropanoate + CoA + NAD+ <=> Acetyl-CoA + CO2 + NADH + H+ (R00705, EC 1.2.1.18, 1.2.1.27). Catalysed by malonate-semialdehyde dehydrogenase (acetylating) / methylmalonate-semialdehyde dehydrogenase: SP68_17440.
- 3-Oxopropanoate => Acetyl-CoA. 3-Oxopropanoate + CoA + NADP+ <=> Acetyl-CoA + CO2 + NADPH + H+ (R00706, EC 1.2.1.18). Catalysed by malonate-semialdehyde dehydrogenase (acetylating) / methylmalonate-semialdehyde dehydrogenase: SP68_17440.
- beta-Alanine <=> 3-Oxopropanoate. beta-Alanine + 2-Oxoglutarate <=> 3-Oxopropanoate + L-Glutamate (R00908, EC 2.6.1.19, 2.6.1.55). Catalysed by 4-aminobutyrate aminotransferase: SP68_13275; 4-aminobutyrate aminotransferase / (S)-3-amino-2-methylpropionate transaminase / 5-aminovalerate transaminase: SP68_19755; taurine---2-oxoglutarate transaminase: SP68_21405.
- beta-Alanine => Pantothenate. ATP + (R)-Pantoate + beta-Alanine <=> AMP + Diphosphate + Pantothenate (R02473, EC 6.3.2.1). Catalysed by pantoate--beta-alanine ligase: SP68_19165.
- L-Aspartate => beta-Alanine. L-Aspartate <=> beta-Alanine + CO2 (R00489, EC 4.1.1.11). Catalysed by aspartate 1-decarboxylase: SP68_19160.
- 3-Ureidopropionate <=> beta-Alanine. 3-Ureidopropionate + H2O <=> beta-Alanine + CO2 + Ammonia (R00905, EC 3.5.1.6). Catalysed by beta-ureidopropionase / N-carbamoyl-L-amino-acid hydrolase: SP68_21360.
- 3-Aminopropanal => beta-Alanine. 3-Aminopropanal + NAD+ + H2O <=> beta-Alanine + NADH + H+ (R00904, EC 1.2.1.3). Catalysed by aldehyde dehydrogenase (NAD+): SP68_08255.
- 4-Aminobutyraldehyde => 4-Aminobutanoate. 4-Aminobutyraldehyde + NAD+ + H2O <=> 4-Aminobutanoate + NADH + H+ (R02549, EC 1.2.1.19, 1.2.1.3). Catalysed by aldehyde dehydrogenase (NAD+): SP68_08255; aminobutyraldehyde dehydrogenase: SP68_03145.
- 1,3-Diaminopropane => 3-Aminopropanal. 1,3-Diaminopropane + Oxygen + H2O <=> 3-Aminopropanal + Ammonia + Hydrogen peroxide (R03139, EC 1.4.3.21). Catalysed by primary-amine oxidase: tynA (SP68_00700).

This pathway is beta-Alanine metabolism - Klebsiella variicola DSM 15968.
KEGG pathway kvq00410
Class: Metabolism > Metabolism of other amino acids
